One subsystem of AGORA2 Lachnospiraceae nov ERR2221097, a genome-scale metabolic model of Lachnospiraceae nov ERR2221097, version 2.01: 5 reactions and 13 genes.
Reactions are grouped by the subsystem they have in other AGORA2 strains.

- ADP [cytoplasm] + 4 H+ [extracellular] + phosphate [cytoplasm] => ATP [cytoplasm] + H2O [cytoplasm] + 3 H+ [cytoplasm]. ATP synthase (four protons for one ATP) (EC 3.6.3.14), encoded by unknown genes and (ERR2221097.contigs.RAST.CDS.605 or ERR2221097.contigs.RAST.CDS.1477) and (ERR2221097.contigs.RAST.CDS.606 or ERR2221097.contigs.RAST.CDS.1478) and (ERR2221097.contigs.RAST.CDS.604 or ERR2221097.contigs.RAST.CDS.1476) and (ERR2221097.contigs.RAST.CDS.1474 or ERR2221097.contigs.RAST.CDS.602) and unknown genes and (ERR2221097.contigs.RAST.CDS.603 or ERR2221097.contigs.RAST.CDS.1475).
- H+ + Menaquinone 8 + NADH => Menaquinol 8 + NAD+ in the cytoplasm. NADH dehydrogenase (menaquinone-8 & 0 protons) (EC 1.6.5.3), encoded by ERR2221097.contigs.RAST.CDS.2158 or ERR2221097.contigs.RAST.CDS.77.
- H+ + NADH + Ubiquinone-8 => NAD+ + Ubiquinol-8 in the cytoplasm. NADH dehydrogenase (ubiquinone-8 ) (EC 1.6.5.3), encoded by ERR2221097.contigs.RAST.CDS.2158 or ERR2221097.contigs.RAST.CDS.77.
- 2-Demethylmenaquinone 8 + H+ + NADH => 2-Demethylmenaquinol 8 + NAD+ in the cytoplasm. NADH dehydrogenase (demethylmenaquinone-8 & 0 protons) (EC 1.6.5.3), encoded by ERR2221097.contigs.RAST.CDS.2158 or ERR2221097.contigs.RAST.CDS.77.
- 2 H+ [cytoplasm] + Nitrate [cytoplasm] + Ubiquinol-8 [cytoplasm] => H2O [cytoplasm] + 2 H+ [extracellular] + Nitrite [cytoplasm] + Ubiquinone-8 [cytoplasm]. Nitrate reductase (Ubiquinol-8) (EC 1.7.99.4), encoded by unknown genes and ERR2221097.contigs.RAST.CDS.2151 and unknown gene.

Genes: ERR2221097.contigs.RAST.CDS.605, ERR2221097.contigs.RAST.CDS.1477, ERR2221097.contigs.RAST.CDS.606, ERR2221097.contigs.RAST.CDS.1478, ERR2221097.contigs.RAST.CDS.604, ERR2221097.contigs.RAST.CDS.1476, ERR2221097.contigs.RAST.CDS.1474, ERR2221097.contigs.RAST.CDS.602, ERR2221097.contigs.RAST.CDS.603, ERR2221097.contigs.RAST.CDS.1475, ERR2221097.contigs.RAST.CDS.2158, ERR2221097.contigs.RAST.CDS.77, ERR2221097.contigs.RAST.CDS.2151

Subsystem: Respiration